EMBL GEMs Shewanella mangrovi YQH10: Vitamins and Cofactor Biosynthesis
Organism: Shewanella mangrovi YQH10
3 reactions and 3 genes.
The model file names no subsystems; reactions are grouped by the subsystem or pathway that their identifiers have in BiGG, VMH, KEGG or MetaCyc, so a group may be only a fragment of its pathway.

reaction | equation | compartment | EC | gene rule | PMID
Acyl Carrier Protein Synthase | CoA + H2O => 2 H+ + Pantetheine 4'-phosphate + Adenosine 3',5'-bisphosphate | cytosol | 3.6.1.- | WP_037440316.1 | -
Phosphopantothenate-cysteine ligase | D-4'-Phosphopantothenate + CTP + L-Cysteine => N-((R)-4-Phosphopantothenoyl)-L-cysteine + CDP + H+ + Phosphate | cytosol | 6.3.2.5 | WP_037445204.1 | -
Protoporphyrinogen oxidase (anaerobic, menaquinone) | 3 Menaquinone 8 + Protoporphyrinogen IX => 3 Menaquinol 8 + Protoporphyrin | cytosol | - | WP_037438965.1 | -

Genes: WP_037440316.1, WP_037445204.1, WP_037438965.1